Xylene degradation - Paracoccus ferrooxidans
KEGG pathway pfeo00622
Organism: Paracoccus ferrooxidans (Prokaryotes > Bacteria > Alphaproteobacteria > Paracoccus)
Derived from the reference map by orthology, which does not show that the pathway is active here.
Class: Metabolism > Xenobiotics biodegradation and metabolism

Benzoate degradation, benzoate => catechol / methylbenzoate => methylcatechol (module M00551, complete in this genome)
1. Benzoate => (1R,6S)-1,6-Dihydroxycyclohexa-2,4-diene-1-carboxylate. Benzoate + NADH + H+ + Oxygen <=> (1R,6S)-1,6-Dihydroxycyclohexa-2,4-diene-1-carboxylate + NAD+ (R05621, EC 1.14.12.10). Catalysed by benzoate/toluate 1,2-dioxygenase subunit alpha: E3U26_15385; benzoate/toluate 1,2-dioxygenase subunit beta: benB (E3U26_15390).
2. (1R,6S)-1,6-Dihydroxycyclohexa-2,4-diene-1-carboxylate => Catechol. (1R,6S)-1,6-Dihydroxycyclohexa-2,4-diene-1-carboxylate + NAD+ <=> Catechol + NADH + CO2 + H+ (R00813, EC 1.3.1.25). Catalysed by dihydroxycyclohexadiene carboxylate dehydrogenase: E3U26_15400.
3. New starting compound: Toluate => cis-1,2-Dihydroxy-4-methylcyclohexa-3,5-diene-1-carboxylate. Toluate + Oxygen + NADH + H+ <=> cis-1,2-Dihydroxy-4-methylcyclohexa-3,5-diene-1-carboxylate + NAD+ (R05290, EC 1.14.12.-). Catalysed by benzoate/toluate 1,2-dioxygenase subunit alpha: E3U26_15385; benzoate/toluate 1,2-dioxygenase subunit beta: benB.
4. cis-1,2-Dihydroxy-4-methylcyclohexa-3,5-diene-1-carboxylate => 4-Methylcatechol. cis-1,2-Dihydroxy-4-methylcyclohexa-3,5-diene-1-carboxylate + NAD+ <=> 4-Methylcatechol + CO2 + NADH + H+ (R05292, EC 1.3.1.67). Catalysed by dihydroxycyclohexadiene carboxylate dehydrogenase: E3U26_15400.
5. New starting compound: o-Toluate => 1,2-Dihydroxy-6-methylcyclohexa-3,5-dienecarboxylate. o-Toluate + Oxygen + NADH + H+ <=> 1,2-Dihydroxy-6-methylcyclohexa-3,5-dienecarboxylate + NAD+ (R05428, EC 1.14.12.-). Catalysed by benzoate/toluate 1,2-dioxygenase subunit alpha: E3U26_15385; benzoate/toluate 1,2-dioxygenase subunit beta: benB.
6. 1,2-Dihydroxy-6-methylcyclohexa-3,5-dienecarboxylate => 2,3-Dihydroxytoluene. 1,2-Dihydroxy-6-methylcyclohexa-3,5-dienecarboxylate + NAD+ <=> 2,3-Dihydroxytoluene + NADH + CO2 + H+ (R05314, EC 1.3.1.68). Catalysed by dihydroxycyclohexadiene carboxylate dehydrogenase: E3U26_15400.
7. New starting compound: m-Methylbenzoate => 1,6-Dihydroxy-5-methylcyclohexa-2,4-dienecarboxylate. m-Methylbenzoate + NADH + Oxygen + H+ <=> 1,6-Dihydroxy-5-methylcyclohexa-2,4-dienecarboxylate + NAD+ (R05665, EC 1.14.12.-). Catalysed by benzoate/toluate 1,2-dioxygenase subunit alpha: E3U26_15385; benzoate/toluate 1,2-dioxygenase subunit beta: benB.
8. 1,6-Dihydroxy-5-methylcyclohexa-2,4-dienecarboxylate => 2,3-Dihydroxytoluene. 1,6-Dihydroxy-5-methylcyclohexa-2,4-dienecarboxylate + NAD+ <=> 2,3-Dihydroxytoluene + CO2 + NADH + H+ (R05309, EC 1.3.1.-). Catalysed by dihydroxycyclohexadiene carboxylate dehydrogenase: E3U26_15400.

Further reactions
  4-Methylcatechol => 2-Hydroxy-5-methyl-cis,cis-muconic semialdehyde. 4-Methylcatechol + Oxygen <=> 2-Hydroxy-5-methyl-cis,cis-muconic semialdehyde (R05295, EC 1.13.11.2). Catalysed by catechol 2,3-dioxygenase: E3U26_06445.
  Toluate => cis-1,2-Dihydroxy-4-methylcyclohexa-3,5-diene-1-carboxylate. Toluate + Oxygen + NADPH + H+ <=> cis-1,2-Dihydroxy-4-methylcyclohexa-3,5-diene-1-carboxylate + NADP+ (R05291, EC 1.14.12.-). Catalysed by benzoate/toluate 1,2-dioxygenase subunit alpha: E3U26_15385; benzoate/toluate 1,2-dioxygenase subunit beta: benB.
  cis-1,2-Dihydroxy-4-methylcyclohexa-3,5-diene-1-carboxylate => 4-Methylcatechol. cis-1,2-Dihydroxy-4-methylcyclohexa-3,5-diene-1-carboxylate + NADP+ <=> 4-Methylcatechol + CO2 + NADPH + H+ (R05293, EC 1.3.1.67). Catalysed by dihydroxycyclohexadiene carboxylate dehydrogenase: E3U26_15400.
  2,3-Dihydroxytoluene => 2-Hydroxy-6-keto-2,4-heptadienoate. 2,3-Dihydroxytoluene + Oxygen <=> 2-Hydroxy-6-keto-2,4-heptadienoate (R04089, EC 1.13.11.2). Catalysed by catechol 2,3-dioxygenase: E3U26_06445.

Modules complete in this genome
  Benzoate degradation, benzoate => catechol / methylbenzoate => methylcatechol (M00551)
